# RNA processing > RNA surveillance > exosome complex > EXO9 core complex > component RRP42

Organism: Medicago truncatula
Source: MapMan bin assignment (PLAZA 5.0)

Genes assigned to this bin (2):
- Medtr1g031820
- Medtr8g077430

Identifier: 16.4.1.1.3
Parent bin: RNA processing > RNA surveillance > exosome complex > EXO9 core complex
